Fatty acid biosynthesis in Roseobacter cerasinus

Class: Lipid metabolism. Proteins placed by automatic annotation (unreviewed entries).

Member: enoyl-[acyl-carrier-protein] reductase (NADH) (EC 1.3.1.9). Genes: fabI-3 (So717_30770, A0A640VUQ0), fabI-2 (So717_34350, A0A640VVJ7)
  a 2,3-saturated acyl-[ACP] + NAD(+) = a (2E)-enoyl-[ACP] + NADH + H(+) [RHEA:10240]
Member: beta-ketoacyl-[acyl-carrier-protein] synthase III (EC 2.3.1.180). Genes: fabH (So717_34730, A0A640VWF3)
  malonyl-[ACP] + acetyl-CoA + H(+) = 3-oxobutanoyl-[ACP] + CO2 + CoA [RHEA:12080]
Member: 3-hydroxyacyl-[acyl-carrier-protein] dehydratase (EC 4.2.1.59). Genes: fabA (So717_30790, A0A640VYM3)
  a (3R)-hydroxyacyl-[ACP] = a (2E)-enoyl-[ACP] + H2O [RHEA:13097]
Member: 3-oxoacyl-[acyl-carrier-protein] reductase (EC 1.1.1.100). Genes: fabG_2 (So717_16290, A0A640VUH3)
  a (3R)-hydroxyacyl-[ACP] + NADP(+) = a 3-oxoacyl-[ACP] + NADPH + H(+) [RHEA:17397]
Member: beta-ketoacyl-[acyl-carrier-protein] synthase I (EC 2.3.1.41); beta-ketoacyl-[acyl-carrier-protein] synthase II (EC 2.3.1.179). Genes: fabF_1 (So717_16320, A0A640VPB8)
  a fatty acyl-[ACP] + malonyl-[ACP] + H(+) = a 3-oxoacyl-[ACP] + holo-[ACP] + CO2 [RHEA:22836]
  (9Z)-hexadecenoyl-[ACP] + malonyl-[ACP] + H(+) = 3-oxo-(11Z)-octadecenoyl-[ACP] + holo-[ACP] + CO2 [RHEA:55040]
Other members. Genes: acpP (So717_16300, A0A640VQ58), accB (So717_15990, A0A640VUE1)
